UMP biosynthesis via de novo pathway in Kosakonia arachidis

Class: Pyrimidine metabolism. Proteins placed by automatic annotation (unreviewed entries).

Sub-pathway: (S)-dihydroorotate from bicarbonate
Step 1 of 3: carbamoyl-phosphate synthase (glutamine-hydrolyzing) (EC 6.3.5.5); glutaminase (EC 3.5.1.2). Genes: carA (SAMN05192562_103524, A0A1I7CFK0)
  hydrogencarbonate + L-glutamine + 2 ATP + H2O = carbamoyl phosphate + L-glutamate + 2 ADP + phosphate + 2 H(+) [RHEA:18633]
  L-glutamine + H2O = L-glutamate + NH4(+) [RHEA:15889]
Step 1 of 3: carbamoyl-phosphate synthase (glutamine-hydrolyzing) (EC 6.3.5.5); carbamoyl-phosphate synthase (ammonia) (EC 6.3.4.16). Genes: carB (SAMN05192562_103525, A0A1I7CFQ5)
  hydrogencarbonate + L-glutamine + 2 ATP + H2O = carbamoyl phosphate + L-glutamate + 2 ADP + phosphate + 2 H(+) [RHEA:18633]
  hydrogencarbonate + NH4(+) + 2 ATP = carbamoyl phosphate + 2 ADP + phosphate + 2 H(+) [RHEA:18029]
Step 2 of 3: aspartate carbamoyltransferase (EC 2.1.3.2). Genes: pyrB (SAMN05192562_103258, A0A1I7C5W8)
  carbamoyl phosphate + L-aspartate = N-carbamoyl-L-aspartate + phosphate + H(+) [RHEA:20013]
Step 3 of 3: dihydroorotase (EC 3.5.2.3). Genes: pyrC (SAMN05192562_101907, A0A1I6Z2L5)
  (S)-dihydroorotate + H2O = N-carbamoyl-L-aspartate + H(+) [RHEA:24296]

Sub-pathway: orotate from (S)-dihydroorotate (quinone route)
Step 1 of 1: dihydroorotate dehydrogenase (quinone) (EC 1.3.5.2). Genes: pyrD (SAMN05192562_101793, A0A1I6YWF1)
  (S)-dihydroorotate + a quinone = orotate + a quinol [RHEA:30187]

Sub-pathway: UMP from orotate
Step 1 of 2: orotate phosphoribosyltransferase (EC 2.4.2.10). Genes: pyrE (SAMN05192562_105114, A0A1I7DI48)
  orotidine 5'-phosphate + diphosphate = orotate + 5-phospho-alpha-D-ribose 1-diphosphate [RHEA:10380]
Step 2 of 2: orotidine-5'-phosphate decarboxylase (EC 4.1.1.23). Genes: pyrF (SAMN05192562_1011556, A0A1I7A455)
  orotidine 5'-phosphate + H(+) = UMP + CO2 [RHEA:11596]
